Solute transport > carrier-mediated transport > phosphate transporter (PHT2)
Asparagus officinalis, MapMan bin assignment (PLAZA 5.0)

Identifier: 24.2.17
Parent bin: Solute transport > carrier-mediated transport

Genes assigned to this bin (1):
- evm.TU.AsparagusV1_09.1688.V1.1
